# Coenzyme metabolism > tetrahydrofolate metabolism > p-aminobenzoate biosynthesis > aminodeoxychorismate synthase

Organism: Oryza alta
Source: MapMan bin assignment (PLAZA 5.0)

Genes assigned to this bin (2):
- GWHGAZTO089109
- GWHGAZTO073514

Identifier: 7.5.1.1
Parent bin: Coenzyme metabolism > tetrahydrofolate metabolism > p-aminobenzoate biosynthesis
